Valine, leucine and isoleucine biosynthesis in Candidatus Methanoplasma termitum
Subsystem of KBase model GCF_000800805.1, a genome-scale metabolic model of Candidatus Methanoplasma termitum. It holds 8 reactions and 8 genes.
The model file names no subsystems; reactions are grouped by the subsystem or pathway that their identifiers have in BiGG, VMH, KEGG or MetaCyc, so a group may be only a fragment of its pathway.

reaction | equation | compartment | EC | gene rule | PMID
rxn00902_c0: acetyl-CoA:3-methyl-2-oxobutanoate C-acetyltransferase (thioester-hydrolysing, carboxymethyl-forming) | H2O + Acetyl-CoA + 3-Methyl-2-oxobutanoate → CoA + H+ + 2-Isopropylmalate | cytosol | 2.3.3.13, 4.1.3.12 | Mpt1_RS01330 | -
rxn02789_c0: 2-Isopropylmalate hydro-lyase | 2-Isopropylmalate ⇌ H2O + 2-Isopropylmaleate | cytosol | 4.2.1.33 | Mpt1_RS01320 or Mpt1_RS01325 or (Mpt1_RS01325 and Mpt1_RS01320) | -
rxn02811_c0: 3-Isopropylmalate hydro-lyase | 3-Isopropylmalate ⇌ H2O + 2-Isopropylmaleate | cytosol | 4.2.1.33 | Mpt1_RS01320 or Mpt1_RS01325 or (Mpt1_RS01325 and Mpt1_RS01320) | -
rxn03436_c0: (S)-2-Aceto-2-hydroxybutanoate:NADP+ oxidoreductase (isomerizing) | 2-Aceto-2-hydroxybutanoate ⇌ (R)-3-Hydroxy-3-methyl-2-oxopentanoate | cytosol | 1.1.1.86, 5.4.99.3 | ilvC [Mpt1_RS00475] | -
rxn03435_c0: (R)-2,3-Dihydroxy-3-methylpentanoate:NADP+ oxidoreductase (isomerizing) | NADP + 2,3-Dihydroxy-3-methylvalerate ⇌ NADPH + H+ + (R)-3-Hydroxy-3-methyl-2-oxopentanoate | cytosol | 1.1.1.86 | ilvC [Mpt1_RS00475] | -
rxn03062_c0: 3-Isopropylmalate:NAD+ oxidoreductase | NAD + 3-Isopropylmalate ⇌ NADH + H+ + 2-isopropyl-3-oxosuccinate | cytosol | 1.1.1.85 | Mpt1_RS01315 and Mpt1_RS01815 and Mpt1_RS01505 | -
rxn03437_c0: (R)-2,3-Dihydroxy-3-methylpentanoate hydro-lyase | 2,3-Dihydroxy-3-methylvalerate → H2O + 3MOP | cytosol | 4.2.1.9 | ilvD [Mpt1_RS00385] | -
rxn03068_c0: (R)-2,3-Dihydroxy-3-methylbutanoate:NADP+ oxidoreductase (isomerizing) | NADP + 2,3-Dihydroxy-isovalerate ⇌ NADPH + H+ + 2-Oxo-3-hydroxyisovalerate | cytosol | 1.1.1.86 | ilvC [Mpt1_RS00475] | -

Genes: Mpt1_RS01330, ilvC, Mpt1_RS01320, Mpt1_RS01325, Mpt1_RS01315, Mpt1_RS01815, Mpt1_RS01505, ilvD